Sphingolipid metabolism in Edaphochlamys debaryana

Class: Lipid metabolism. Proteins placed by automatic annotation (unreviewed entries).

Other members. Genes: HYH03_013019 (A0A836BTG4)
